Organism: Homo sapiens
Category: Drug Action

Description:
Balsalazide, brand name Colazal, is an aminosalicylate anti-inflammatory drug used in the treatment of mildly to moderately active ulcerative colitis. Balsalazide works by delivering its metabolite 9mesalazine) to the large intestine to act directly on ulcerative colitis. Mesalazine is also known as 5-aminosalicylic acid (5-ASA). Balsalazide disodium is delivered intact to the colon where it is cleaved by bacterial azoreduction. The mechanism of action of 5-aminosalicylic acid is unknown. Like the other NSAIDs, it probably targets the prostaglandin G/H synthase-1 (COX-1) and prostaglandin G/H synthase-2 (COX-2) in the cyclooxygenase pathway. The cyclooxygenase pathway begins in the cytosol with phospholipids being converted into arachidonic acid by the action of phospholipase A2. The rest of the pathway occurs on the endoplasmic reticulum membrane, where prostaglandin G/H synthase 1 & 2 convert arachidonic acid into prostaglandin H2. Prostaglandin H2 can either be converted into thromboxane A2 via thromboxane A synthase, prostacyclin/prostaglandin I2 via prostacyclin synthase, or prostaglandin E2 via prostaglandin E synthase. COX-2 is an inducible enzyme, and during inflammation, it is responsible for prostaglandin synthesis. It leads to the formation of prostaglandin E2 which is responsible for contributing to the inflammatory response by activating immune cells and for increasing pain sensation by acting on pain fibers. Salsalate inhibits the action of COX-1 and COX-2 on the endoplasmic reticulum membrane. This reduces the formation of prostaglandin H2 and therefore, prostaglandin E2 (PGE2). The low concentration of prostaglandin E2 attenuates the effect it has on stimulating immune cells and pain fibers, consequently reducing inflammation and pain. Moreover, it is possible that this drug also inhibits the lipoxygenase pathway (catalyzes the formation of leukotrienes and hydroxyeicosatetraenoic acids from arachidonic acid and its metabolites) by inhibiting the enzyme named arachidonate 5-lipoxygenase.

Reactions among these elements:
1. Arachidonic acid + 2 Oxygen => Prostaglandin G2; catalyst: Prostaglandin G/H synthase 1 (PTGS1), Prostaglandin G/H synthase 2 (PTGS2)
2. Prostaglandin G2 => Prostaglandin H2 + Water; catalyst: Prostaglandin G/H synthase 1 (PTGS1), Prostaglandin G/H synthase 2 (PTGS2)
3. Prostaglandin H2 => Thromboxane A2; catalyst: Thromboxane-A synthase  (TBXAS1)
4. Prostaglandin H2 => Prostaglandin I2; catalyst: Prostacyclin synthase (PTGIS)
5. Prostaglandin H2 => Prostaglandin E2; catalyst: Prostaglandin E synthase (PTGES)
6. Arachidonic acid => Prostaglandin G2; catalyst: Prostaglandin G/H synthase 1 (PTGS1), Prostaglandin G/H synthase 2 (PTGS2)
7. Arachidonic acid => Prostaglandin H2; catalyst: Prostaglandin G/H synthase 1 (PTGS1), Prostaglandin G/H synthase 2 (PTGS2)

Proteins:
Prostaglandin G/H synthase 1 (PTGS1, P23219); Prostaglandin G/H synthase 2 (PTGS2, P35354); Arachidonate 5-lipoxygenase (ALOX5, P09917); Solute carrier organic anion transporter family member 1B1 (SLCO1B1, Q9Y6L6); Solute carrier organic anion transporter family member 1B3 (SLCO1B3, Q9NPD5); Solute carrier organic anion transporter family member 2B1 (SLCO2B1, O94956); Prostaglandin E synthase (PTGES, O14684); Prostacyclin synthase (PTGIS, Q16647); Thromboxane-A synthase (TBXAS1, P24557); Thromboxane-A synthase (TBXAS1, Q9HD82); Cytosolic phospholipase A2 (PLA2G4A, P47712)

Compounds and other labels in the diagram:
Acceptor; Arachidonic acid; Balsalazide; Calcium; Glutathione; Inhibition; Leukotriene A4; Leukotrienes; Mesalazine; NADPH; Oxygen; Prostaglandin E2; Prostaglandin G2; Prostaglandin H2; Prostaglandin I2; Prostaglandins; Reduced acceptor; Thromboxane A2; Water

References:
PMID 29126136, PMID 17981262, PMID 19743890, PMID 1359745, PMID 19708827, PMID 20151072, PMID 16939423, PMID 18077625, PMID 9305847, PMID 10377395, PMID 10760517, PMID 8185632, PMID 11281454

Pathway: Balsalazide Action Pathway (SMP0126108, PW127687)